A KEGG organism pathway
Organism: Staphylococcus aureus subsp. aureus Newman (Prokaryotes > Bacteria > Bacilli > Staphylococcus)
Genes are placed on KEGG's reference pathway by orthology. The organism may not use every step.

Reaction sequence 1:
1. Chorismate <=> Isochorismate (R01717, EC 5.4.4.2). Catalysed by menaquinone-specific isochorismate synthase: NWMN_0912.
2. Isochorismate => 2-Succinyl-5-enolpyruvyl-6-hydroxy-3-cyclohexene-1-carboxylate. Isochorismate + 2-Oxoglutarate <=> 2-Succinyl-5-enolpyruvyl-6-hydroxy-3-cyclohexene-1-carboxylate + CO2 (R08165, EC 2.2.1.9). Catalysed by 2-succinyl-5-enolpyruvyl-6-hydroxy-3-cyclohexene-1-carboxylate synthase: memD (NWMN_0913).
3. 2-Succinyl-5-enolpyruvyl-6-hydroxy-3-cyclohexene-1-carboxylate => (1R,6R)-6-Hydroxy-2-succinylcyclohexa-2,4-diene-1-carboxylate. 2-Succinyl-5-enolpyruvyl-6-hydroxy-3-cyclohexene-1-carboxylate <=> (1R,6R)-6-Hydroxy-2-succinylcyclohexa-2,4-diene-1-carboxylate + Pyruvate (R08166, EC 4.2.99.20). Catalysed by 2-succinyl-6-hydroxy-2,4-cyclohexadiene-1-carboxylate synthase: NWMN_0914.
4. (1R,6R)-6-Hydroxy-2-succinylcyclohexa-2,4-diene-1-carboxylate => 2-Succinylbenzoate. 2-Succinylbenzoate + H2O <=> (1R,6R)-6-Hydroxy-2-succinylcyclohexa-2,4-diene-1-carboxylate (R04031, EC 4.2.1.113). Catalysed by o-succinylbenzoate synthase: menC (NWMN_1685).
5. 2-Succinylbenzoate => 2-Succinylbenzoyl-CoA. ATP + 2-Succinylbenzoate + CoA <=> AMP + Diphosphate + 2-Succinylbenzoyl-CoA (R04030, EC 6.2.1.26). Catalysed by o-succinylbenzoate---CoA ligase: memE (NWMN_1686).
6. 2-Succinylbenzoyl-CoA <=> 1,4-Dihydroxy-2-naphthoyl-CoA. 2-Succinylbenzoyl-CoA <=> 1,4-Dihydroxy-2-naphthoyl-CoA + H2O (R07263, EC 4.1.3.36). Catalysed by naphthoate synthase: memB (NWMN_0915).
7. 1,4-Dihydroxy-2-naphthoyl-CoA => 1,4-Dihydroxy-2-naphthoate. 1,4-Dihydroxy-2-naphthoyl-CoA + H2O <=> 1,4-Dihydroxy-2-naphthoate + CoA (R07262, EC 3.1.2.28). Catalysed by 1,4-dihydroxy-2-naphthoyl-CoA hydrolase: NWMN_0814.
8. 1,4-Dihydroxy-2-naphthoate + all-trans-Polyprenyl diphosphate => Demethylmenaquinol. all-trans-Polyprenyl diphosphate + 1,4-Dihydroxy-2-naphthoate <=> Demethylmenaquinol + Diphosphate + CO2 (R10757, EC 2.5.1.74). Catalysed by 1,4-dihydroxy-2-naphthoate polyprenyltransferase: NWMN_0911.
9. Demethylmenaquinol => Menaquinol. Demethylmenaquinol + S-Adenosyl-L-methionine <=> Menaquinol + S-Adenosyl-L-homocysteine (R09736, EC 2.1.1.163). Catalysed by demethylmenaquinone methyltransferase / 2-methoxy-6-polyprenyl-1,4-benzoquinol methylase: gerCB (NWMN_1380).

Further reactions:
  2-Methoxy-6-all-trans-polyprenyl-1,4-benzoquinol => 5-Methoxy-2-methyl-3-(all-trans-polyprenyl)benzene-1,4-diol. S-Adenosyl-L-methionine + 2-Methoxy-6-all-trans-polyprenyl-1,4-benzoquinol <=> S-Adenosyl-L-homocysteine + 5-Methoxy-2-methyl-3-(all-trans-polyprenyl)benzene-1,4-diol (R09737, EC 2.1.1.201). Catalysed by demethylmenaquinone methyltransferase / 2-methoxy-6-polyprenyl-1,4-benzoquinol methylase: gerCB.
  2-Polyprenyl-6-methoxy-1,4-benzoquinone + S-Adenosyl-L-methionine <=> 2-Polyprenyl-3-methyl-6-methoxy-1,4-benzoquinone + S-Adenosyl-L-homocysteine (R08774). Catalysed by demethylmenaquinone methyltransferase / 2-methoxy-6-polyprenyl-1,4-benzoquinol methylase: gerCB.

Compounds on the reference map, across all species:
L-Tyrosine; 4-Hydroxybenzoate; p-Coumaroyl-CoA; Chorismate; Geranyl diphosphate; Geranylgeranyl diphosphate; Ubiquinol; trans-Cinnamate; Homogentisate; 4-Coumarate; Menaquinone; Isochorismate; 3-(4-Hydroxyphenyl)pyruvate; Phylloquinone; alpha-Tocopherol; gamma-Tocopherol; 2-Succinylbenzoate; 4-Hydroxybenzoyl-CoA; 2-Succinylbenzoyl-CoA; Phylloquinol; 1,4-Dihydroxy-2-naphthoate; (R)-3-(4-Hydroxyphenyl)lactate; 4-(beta-D-Glucosyloxy)benzoate; all-trans-Nonaprenyl diphosphate; Phytyl diphosphate; 2-Polyprenylphenol; (1R,6R)-6-Hydroxy-2-succinylcyclohexa-2,4-diene-1-carboxylate; Menaquinol; all-trans-Polyprenyl diphosphate; 4-Hydroxy-3-polyprenylbenzoate; Vitamin K1 epoxide; Spirodilactone; Geranylhydroquinone; 2-Phytyl-1,4-naphthoquinone; delta-Tocopherol; beta-Tocopherol; alpha-Tocotrienol; beta-Tocotrienol; gamma-Tocotrienol; delta-Tocotrienol; 1,4-Dihydroxy-2-naphthoyl-CoA; 2-Methyl-6-phytylquinol; 2,3-Dimethyl-5-phytylquinol; 2-Succinyl-5-enolpyruvyl-6-hydroxy-3-cyclohexene-1-carboxylate; Plastoquinol-9; Futalosine; Dehypoxanthine futalosine; Cyclic dehypoxanthine futalosine; 1,4-Dihydroxy-6-naphthoate; Shikonin; 2-Polyprenyl-6-hydroxyphenol; 2-Polyprenyl-6-methoxyphenol; 3,4-Dihydroxy-5-polyprenylbenzoate; 3-Methoxy-4-hydroxy-5-polyprenylbenzoate; 2-Methyl-6-solanyl-1,4-benzoquinol; Geranyl-hydroxybenzoate; 3''-Hydroxy-geranylhydroquinone; Deoxyshikonin; Dihydroechinofuran; Dihydroshikonofuran; Demethylmenaquinol; 2-Methoxy-6-all-trans-polyprenyl-1,4-benzoquinol; 5-Methoxy-2-methyl-3-(all-trans-polyprenyl)benzene-1,4-diol; 2,3-Epoxymenaquinone; 6-Geranylgeranyl-2-methylbenzene-1,4-diol; 6-Geranylgeranyl-2,3-dimethylbenzene-1,4-diol; 3-[(1-Carboxyvinyl)oxy]benzoate; 6-Amino-6-deoxyfutalosine; Demethylphylloquinol; 3-Demethylubiquinol; 2-Carboxy-1,4-naphthoquinone

This pathway is Ubiquinone and other terpenoid-quinone biosynthesis - Staphylococcus aureus subsp. aureus Newman.
KEGG pathway sae00130
Class: Metabolism > Metabolism of cofactors and vitamins

Ubiquinone (UQ), also called coenzyme Q, and plastoquinone (PQ) are electron carriers in oxidative phosphorylation and photosynthesis, respectively. The quinoid nucleus of ubiquinone is derived from the shikimate pathway; 4-hydroxybenzoate is directly formed from chorismate in bacteria, while it can be formed from either chorismate or tyrosine in yeast. The following biosynthesis of terpenoid moiety involves reactions of prenylation, decarboxylation, and three hydroxylations alternating with three methylations. The order of these reactions are somewhat different between bacteria and yeast. Phylloquinone (vitamin K1), menaquinone (vitamin K2), and tocopherol (vitamin E) are fat-soluble vitamins. Phylloquinone is a compound present in all photosynthetic plants serving as a cofactor for photosystem I-mediated electron transport. Menaquinone is an obligatory component of the electron-transfer pathway in bacteria.

Modules complete in this genome:
  Menaquinone biosynthesis, chorismate (+ polyprenyl-PP) => menaquinol (M00116)

Related pathways:
  Oxidative phosphorylation; Phenylalanine, tyrosine and tryptophan biosynthesis; Terpenoid backbone biosynthesis
